One subsystem of AGORA2 Corynebacterium ihumii GD7, a genome-scale metabolic model of Corynebacterium ihumii GD7, version 2.01: 10 reactions and 9 genes.

1. glutamate-1-semialdehyde aminotransferase, EC 5.4.3.8
   L-Glutamate 1-semialdehyde <=> 5-Amino-4-oxopentanoate  (cytosol)
   Genes: RJ99_RS01985

2. Porphobilinogen Synthase, EC 4.2.1.24
   2 5-Amino-4-oxopentanoate => 2 H2O + H+ + Porphobilinogen  (cytosol)
   Genes: RJ99_RS01945

3. Hydroxymethylbilane Synthase, EC 2.5.1.61, 4.3.1.8
   H2O + 4 Porphobilinogen => Hydroxymethylbilane + 4 Ammonium  (cytosol)
   Genes: RJ99_RS01935

4. Uroporphyrinogen-Iii Synthase, EC 4.2.1.75
   Hydroxymethylbilane => H2O + Uroporphyrinogen III  (cytosol)
   Genes: RJ99_RS01940

5. Uroporphyrinogen Decarboxylase (Uroporphyrinogen Iii), EC 4.1.1.37
   4 H+ + Uroporphyrinogen III => 4 CO2 + Coproporphyrinogen III  (cytosol)
   Genes: RJ99_RS01965

6. Coproporphyrinogen Oxidase (O2 Required), EC 1.3.3.3
   Coproporphyrinogen III + 2 H+ + O2 => 2 CO2 + 2 H2O + Protoporphyrinogen IX  (cytosol)
   Genes: RJ99_RS04455

7. protoporphyrin hydrolase, EC 1.3.3.4
   3 O2 + 2 Protoporphyrinogen IX => 6 H2O + 2 Protoporphyrin  (cytosol)
   Genes: RJ99_RS01970

8. Ferrochelatase, Cytosol
   Fe2+ + Protoporphyrin => 2 H+ + Protoheme  (cytosol)
   Genes: RJ99_RS06805

9. Heme O synthase, EC 2.5.1.-
   Farnesyl diphosphate + H2O + Protoheme => Heme O + Diphosphate  (cytosol)
   Genes: RJ99_RS06675

10. uroporphyrinogen decarboxylase (uroporphyrinogen I), EC 4.1.1.37
   UroporphyrinogenI + 4 H+ => 4 CO2 + Coproporphyrinogen I  (cytosol)
   Genes: RJ99_RS01965

Genes: RJ99_RS04455, RJ99_RS06805, RJ99_RS01985, RJ99_RS06675, RJ99_RS01935, RJ99_RS01945, RJ99_RS01970, RJ99_RS01940, RJ99_RS01965

Subsystem: Heme synthesis